inositol diphosphates biosynthesis

Organism: Capsicum annuum
Source: CannuumCyc enzyme list, placed on PMN pathways by enzyme name (computationally predicted pathway/genome database)

Identifier: PWY-6369
Synonyms: diphosphorylated inositol polyphosphates biosynthesis; inositol pyrophosphates biosynthesis
Pathway class: Cyclitol Biosynthesis
Evidence in the reference record: computational

Summary (from the reference record of this pathway):
In the early 1990s, two groups working independently discovered a novel subgroup of the inositol phosphate signaling family in which diphosphate groups are added to D-myo-inositol 1,3,4,5,6-pentakisphosphate and 1D-myo-inositol 1,2,3,4,5,6-hexakisphosphate [PMID 8440693, 8382679], forming compounds that are now known as "inositol pyrophosphates" or "diphosphoinositol polyphosphates" [PMID 16429326]. These molecules have been reported to be involved in the regulation of vesicle trafficking [PMID 12391334], transcription [PMID 12828642], chemotaxis [PMID 13678580], telomere maintenance [PMID 15561716, 15665079], apoptosis [PMID 15533939, 11337497], and DNA repair [PMID 11851397], and to mediate environmental stress responses [PMID 11956213, 15316027, 15342793, 15936174].

The concentration of the molecules appear to be tightly regulated with an extremely rapid turnover [PMID 19326391]. By inhibiting the enzymes that remove the pyrophosphate groups (encoded by NUDT3, NUDT4, NUDT10 and NUDT11) it was possible to calculate that their cellular pools were normally turning over at least 10 times every 40 min [PMID 8343137].

The pathway that leads to the biosynthesis of inositol pyrophosphates has been illucidated. Two main classes of enzymes are involved in yeast and mammals: 5-kinases (encoded in mammals by IP6K1, IP6K2 and IP6K3, and in yeast by KcsI) [PMID 10574768, 11502751] and 1/3 kinases (encoded in mammals by PPIP5K1 and PPIP5K2 and in yeast by Vip1) [PMID 17412958, 18981179].

All of these enzymes can phosphorylate 1D-myo-inositol 1,2,3,4,5,6-hexakisphosphate, generating either 1D-myoinositol 5-diphosphate 1,2,3,4,6-pentakisphosphate (in the case of IP6K) or a mixture of 1D-myo-inositol 1-diphosphate 2,3,4,5,6-pentakisphosphate and 1D-myo-inositol 3-diphosphate 1,2,4,5,6-pentakisphosphate (in the case of PPIP5K). These compounds, which contain a single pyrophosphate, are also known simply as InsP7. In addition, each enzyme class can continue to phosphorylate the product of the other enzyme class, resulting in a mixture of 1D-myo-inositol 1,5-bis(diphosphate) 2,3,4,6-tetrakisphosphate and 3,5-bisdiphosphoinositol-1D-myo-inositol 2,3,4,6-tetrakisphosphate, also known as InsP8 [PMID 18981179].

Another inositol pyrophosphate that is found in cells is a diphospho-1D-myo-inositol tetrakisphosphate, whose exact stereomeric structure has not been defined yet. This compound is synthesized from D-myo-inositol 1,3,4,5,6-pentakisphosphate by the three IP6K [PMID 10827188], as well as the inositol 1,3,4,6-tetrakisphosphate 5-kinase (IPMK) [PMID 11226235].

Reactions in order:
1. ATP + D-myo-inositol 1,3,4,5,6-pentakisphosphate => ADP + phytate + H+ (EC 2.7.1.158; RXN-7163)
   enzyme: inositol-1,3,4,5,6-pentakisphosphate 2-kinase, encoded by CA01g07380, CA00g71030, CA03g03600, CA03g22040, CA06g21270
2. ATP + phytate => ADP + 1D-myoinositol 5-diphosphate 1,2,3,4,6-pentakisphosphate (EC 2.7.4.21; 2.7.1.152-RXN)
   enzyme: inositol hexakisphosphate kinase, encoded by CA02g28730, CA04g11390
3. 1D-myoinositol 5-diphosphate 1,2,3,4,6-pentakisphosphate + ATP => 3,5-bisdiphosphoinositol-1D-myo-inositol 2,3,4,6-tetrakisphosphate + ADP (EC 2.7.4.24; RXN-10979)
   no enzyme is linked to this step in the database
4. ATP + phytate => ADP + 1D-myo-inositol 1-diphosphate 2,3,4,5,6-pentakisphosphate (EC 2.7.4.24; RXN-10972)
   enzyme: inositol hexakisphosphate 1-kinase, encoded by CA02g28730, CA04g11390
   follows step 1
5. 1D-myo-inositol 1-diphosphate 2,3,4,5,6-pentakisphosphate + ATP => 1D-myo-inositol 1,5-bis(diphosphate) 2,3,4,6-tetrakisphosphate + ADP (EC 2.7.4.21, 2.7.4.24; RXN-10974)
   enzyme: 1-diphosphoinositol pentakisphosphate 5-kinase, encoded by CA02g28730, CA04g11390
6. ATP + phytate + H+ => ADP + 1D-myo-inositol 3-diphosphate 1,2,4,5,6-pentakisphosphate (EC 2.7.4; RXN-10971)
   no enzyme is linked to this step in the database
   follows step 1
7. 1D-myo-inositol 3-diphosphate 1,2,4,5,6-pentakisphosphate + ATP => 3,5-bisdiphosphoinositol-1D-myo-inositol 2,3,4,6-tetrakisphosphate + ADP + H+ (EC 2.7.4.24; RXN-10973)
   no enzyme is linked to this step in the database
8. 1D-myoinositol 5-diphosphate 1,2,3,4,6-pentakisphosphate + ATP => 1D-myo-inositol 1,5-bis(diphosphate) 2,3,4,6-tetrakisphosphate + ADP (EC 2.7.4.24; 2.7.4.24-RXN)
   enzyme: 5-diphosphoinositol-pentakisphosphate 1-kinase, encoded by CA02g28730, CA04g11390
   follows step 2
9. ATP + D-myo-inositol 1,3,4,5,6-pentakisphosphate => a diphospho-1D-myo-inositol tetrakisphosphate + ADP (EC 2.7.1; RXN-4941)
   no enzyme is linked to this step in the database

Genes (7): CA01g07380, CA00g71030, CA03g03600, CA03g22040, CA06g21270, CA02g28730, CA04g11390
